# Solute transport > carrier-mediated transport > VIT family

Organism: Zoysia japonica ssp. nagirizaki
Source: MapMan bin assignment (PLAZA 5.0)

Solute transport > carrier-mediated transport > VIT family > metal cation transporter (VIT) (3):
Zjn_sc00194.1.g00410.1.am.mk Zjn_sc00039.1.g04060.1.am.mkhc Zjn_sc00018.1.g06670.1.sm.mkhc

Solute transport > carrier-mediated transport > VIT family > metal cation transporter (MEB) (1):
- Zjn_sc00184.1.g00220.1.sm.mkhc

Solute transport > carrier-mediated transport > VIT family > iron cation transporter (VTL) (4):
- Zjn_sc00022.1.g07310.1.am.mk
- Zjn_sc00004.1.g05690.1.sm.mk
- Zjn_sc00004.1.g14110.1.sm.mk
- Zjn_sc00056.1.g03540.1.sm.mk

Identifier: 24.2.12
Parent bin: Solute transport > carrier-mediated transport
Child terms with annotated genes: Solute transport > carrier-mediated transport > VIT family > metal cation transporter (VIT) (3); Solute transport > carrier-mediated transport > VIT family > metal cation transporter (MEB) (1); Solute transport > carrier-mediated transport > VIT family > iron cation transporter (VTL) (4)
